RNA polymerase - Alicyclobacillus acidoterrestris
KEGG pathway aaco03020
Organism: Alicyclobacillus acidoterrestris (Prokaryotes > Bacteria > Bacilli > Alicyclobacillus)
The steps and any description are KEGG's general ones. This genome's genes are matched to them by orthology.
Class: Genetic Information Processing > Transcription

## Genes
- rpoB (K1I37_01640): DNA-directed RNA polymerase subunit beta [K03043; EC 2.7.7.6]
- rpoC (K1I37_01645): DNA-directed RNA polymerase subunit beta' [K03046; EC 2.7.7.6]
- K1I37_01820: DNA-directed RNA polymerase subunit alpha [K03040; EC 2.7.7.6]
- rpoZ (K1I37_09320): DNA-directed RNA polymerase subunit omega [K03060; EC 2.7.7.6]
- rpoE (K1I37_02735): DNA-directed RNA polymerase subunit delta [K03048]
